Selenocysteinyl-tRNA(Sec) biosynthesis in Clostridium frigidicarnis

Class: Aminoacyl-tRNA biosynthesis. Proteins placed by automatic annotation (unreviewed entries).

Sub-pathway: L-seryl-tRNA(Sec) from L-serine and tRNA(Sec)
Step 1 of 1: serine--tRNA ligase (EC 6.1.1.11). Genes: serS (SAMN04488528_10738, A0A1I1B743)
  tRNA(Ser) + L-serine + ATP = L-seryl-tRNA(Ser) + AMP + diphosphate + H(+) [RHEA:12292]
  tRNA(Sec) + L-serine + ATP = L-seryl-tRNA(Sec) + AMP + diphosphate + H(+) [RHEA:42580]

Sub-pathway: selenocysteinyl-tRNA(Sec) from L-seryl-tRNA(Sec) (bacterial route)
Step 1 of 1: L-seryl-tRNA(Sec) selenium transferase (EC 2.9.1.1). Genes: selA (SAMN04488528_101522, A0A1I0YWU4)
  L-seryl-tRNA(Sec) + selenophosphate + H(+) = L-selenocysteinyl-tRNA(Sec) + phosphate [RHEA:22728]
